A KEGG organism pathway
Organism: Bacteroides caecimuris (Prokaryotes > Bacteria > Bacteroidota > Bacteroides)
Projected from a reference pathway through KEGG orthologs, so not all of it need apply to this organism.
Only part of this genome's gene assignments is listed here.

## Reaction sequence 1 (genes listed for only part of it)
1) GTP => Formamidopyrimidine nucleoside triphosphate. GTP + H2O <=> Formamidopyrimidine nucleoside triphosphate (R00428, EC 3.5.4.16). Catalysed by GTP cyclohydrolase IA: A4V03_01615.
2) Formamidopyrimidine nucleoside triphosphate => 2,5-Diaminopyrimidine nucleoside triphosphate. Formamidopyrimidine nucleoside triphosphate + H2O <=> 2,5-Diaminopyrimidine nucleoside triphosphate + Formate (R05046, EC 3.5.4.16). Catalysed by GTP cyclohydrolase IA: A4V03_01615.
3) 2,5-Diaminopyrimidine nucleoside triphosphate <=> 2,5-Diamino-6-(5'-triphosphoryl-3',4'-trihydroxy-2'-oxopentyl)-amino-4-oxopyrimidine (R05048, EC 3.5.4.16). Catalysed by GTP cyclohydrolase IA: A4V03_01615.
4) 2,5-Diamino-6-(5'-triphosphoryl-3',4'-trihydroxy-2'-oxopentyl)-amino-4-oxopyrimidine => 7,8-Dihydroneopterin 3'-triphosphate. 7,8-Dihydroneopterin 3'-triphosphate + H2O <=> 2,5-Diamino-6-(5'-triphosphoryl-3',4'-trihydroxy-2'-oxopentyl)-amino-4-oxopyrimidine (R04639, EC 3.5.4.16). Catalysed by GTP cyclohydrolase IA: A4V03_01615.
5) 7,8-Dihydroneopterin 3'-triphosphate => Dihydroneopterin phosphate. Reaction R04638.
6) Dihydroneopterin phosphate => 7,8-Dihydroneopterin. Reaction R04621.
- Alternative to steps 5-6: 7,8-Dihydroneopterin 3'-triphosphate => 7,8-Dihydroneopterin. 7,8-Dihydroneopterin 3'-triphosphate + 3 H2O <=> 7,8-Dihydroneopterin + 3 Orthophosphate (R04620, EC 3.1.3.1). Catalysed by alkaline phosphatase: A4V03_00655.
7) 7,8-Dihydroneopterin => 6-(Hydroxymethyl)-7,8-dihydropterin. 7,8-Dihydroneopterin <=> Glycolaldehyde + 6-(Hydroxymethyl)-7,8-dihydropterin (R03504, EC 4.1.2.25). Catalysed by 7,8-dihydroneopterin aldolase/epimerase/oxygenase: A4V03_13840.
8) 6-(Hydroxymethyl)-7,8-dihydropterin => 6-Hydroxymethyl-7,8-dihydropterin diphosphate. ATP + 6-(Hydroxymethyl)-7,8-dihydropterin <=> AMP + 6-Hydroxymethyl-7,8-dihydropterin diphosphate (R03503, EC 2.7.6.3). Catalysed by 2-amino-4-hydroxy-6-hydroxymethyldihydropteridine diphosphokinase: A4V03_08970, A4V03_18440.
9) From the product of step 7: 6-(Hydroxymethyl)-7,8-dihydropterin => Dihydropteroate. 6-(Hydroxymethyl)-7,8-dihydropterin + 4-Aminobenzoate <=> Dihydropteroate + H2O (R03066, EC 2.5.1.15). Catalysed by dihydropteroate synthase: A4V03_00410.
10) From the product of step 8: 6-Hydroxymethyl-7,8-dihydropterin diphosphate => Dihydropteroate. 6-Hydroxymethyl-7,8-dihydropterin diphosphate + 4-Aminobenzoate <=> Diphosphate + Dihydropteroate (R03067, EC 2.5.1.15). Catalysed by dihydropteroate synthase: A4V03_00410.
11) Dihydropteroate => Dihydrofolate. ATP + Dihydropteroate + L-Glutamate <=> ADP + Orthophosphate + Dihydrofolate (R02237, EC 6.3.2.12, 6.3.2.17). Catalysed by dihydrofolate synthase / folylpolyglutamate synthase: A4V03_10900.
12) Dihydrofolate <=> Tetrahydrofolate. Tetrahydrofolate + NAD+ <=> Dihydrofolate + NADH + H+ (R00936, EC 1.5.1.3). Catalysed by dihydrofolate reductase: A4V03_13370. Alternatively: Tetrahydrofolate + NADP+ <=> Dihydrofolate + NADPH + H+ (R00939, EC 1.5.1.3). Catalysed by dihydrofolate reductase: A4V03_13370.

## Reaction sequence 2
1) GTP => Formamidopyrimidine nucleoside triphosphate. Reaction R00428 (A4V03_01615), as in step 1 of reaction sequence 1.
2) Formamidopyrimidine nucleoside triphosphate => 2,5-Diaminopyrimidine nucleoside triphosphate. Reaction R05046 (A4V03_01615), as in step 2 of reaction sequence 1.
3) 2,5-Diaminopyrimidine nucleoside triphosphate => 2,5-Diamino-6-(5'-triphosphoryl-3',4'-trihydroxy-2'-oxopentyl)-amino-4-oxopyrimidine. Reaction R05048 (A4V03_01615), as in step 3 of reaction sequence 1.
4) 2,5-Diamino-6-(5'-triphosphoryl-3',4'-trihydroxy-2'-oxopentyl)-amino-4-oxopyrimidine => 7,8-Dihydroneopterin 3'-triphosphate. Reaction R04639 (A4V03_01615), as in step 4 of reaction sequence 1.
5) 7,8-Dihydroneopterin 3'-triphosphate => 6-Carboxy-5,6,7,8-tetrahydropterin. 7,8-Dihydroneopterin 3'-triphosphate + H2O <=> 6-Carboxy-5,6,7,8-tetrahydropterin + Acetaldehyde + Triphosphate (R09959, EC 4.1.2.50). Catalysed by 6-pyruvoyltetrahydropterin/6-carboxytetrahydropterin synthase: A4V03_03400.
6) 6-Carboxy-5,6,7,8-tetrahydropterin => 7-Carboxy-7-carbaguanine. 6-Carboxy-5,6,7,8-tetrahydropterin <=> 7-Carboxy-7-carbaguanine + Ammonia (R10002, EC 4.3.99.3). Catalysed by 7-carboxy-7-deazaguanine synthase: A4V03_03405.
7) 7-Carboxy-7-carbaguanine => 7-Cyano-7-carbaguanine. 2 ATP + Ammonia + 7-Carboxy-7-carbaguanine <=> 2 AMP + 2 Diphosphate + 7-Cyano-7-carbaguanine (R09978, EC 6.3.4.20). Catalysed by 7-cyano-7-deazaguanine synthase: A4V03_11695.
8) 7-Cyano-7-carbaguanine => 7-Aminomethyl-7-carbaguanine. 7-Aminomethyl-7-carbaguanine + 2 NADP+ <=> 7-Cyano-7-carbaguanine + 2 NADPH + 2 H+ (R07605, EC 1.7.1.13). Catalysed by 7-cyano-7-deazaguanine reductase: A4V03_11690.

## Further reactions
- GTP => 2,5-Diamino-6-(5-phospho-D-ribosylamino)pyrimidin-4(3H)-one. GTP + 4 H2O <=> Formate + 2,5-Diamino-6-(5-phospho-D-ribosylamino)pyrimidin-4(3H)-one + 2 Orthophosphate (R00425, EC 3.5.4.25). Catalysed by 3,4-dihydroxy 2-butanone 4-phosphate synthase / GTP cyclohydrolase II: A4V03_14675.
- 7,8-Dihydroneopterin 3'-triphosphate => 6-Pyruvoyltetrahydropterin. 7,8-Dihydroneopterin 3'-triphosphate <=> 6-Pyruvoyltetrahydropterin + Triphosphate (R04286, EC 4.2.3.12). Catalysed by 6-pyruvoyltetrahydropterin/6-carboxytetrahydropterin synthase: A4V03_03400.
- 7,8-Dihydroneopterin => 7,8-Dihydroxanthopterin. 7,8-Dihydroneopterin + Oxygen <=> 7,8-Dihydroxanthopterin + Formate + Glycolaldehyde (R11037, EC 1.13.11.81). Catalysed by 7,8-dihydroneopterin aldolase/epimerase/oxygenase: A4V03_13840.
- 7,8-Dihydroneopterin <=> 7,8-Dihydromonapterin (R11073, EC 5.1.99.8). Catalysed by 7,8-dihydroneopterin aldolase/epimerase/oxygenase: A4V03_13840.
- Dihydrofolate <=> Folate. Dihydrofolate + NAD+ <=> Folate + NADH + H+ (R02235, EC 1.5.1.3). Catalysed by dihydrofolate reductase: A4V03_13370.
- Folate => Tetrahydrofolate. Tetrahydrofolate + 2 NAD+ <=> Folate + 2 NADH + 2 H+ (R00937, EC 1.5.1.3). Catalysed by dihydrofolate reductase: A4V03_13370.
- Tetrahydrofolate <=> THF-L-glutamate. ATP + Tetrahydrofolate + L-Glutamate <=> ADP + Orthophosphate + THF-L-glutamate (R00942, EC 6.3.2.17). Catalysed by dihydrofolate synthase / folylpolyglutamate synthase: A4V03_10900.
- Folate => Tetrahydrofolate. Tetrahydrofolate + 2 NADP+ <=> Folate + 2 NADPH + 2 H+ (R00940, EC 1.5.1.3). Catalysed by dihydrofolate reductase: A4V03_13370.
- Dihydrofolate <=> Folate. Dihydrofolate + NADP+ <=> Folate + NADPH + H+ (R02236, EC 1.5.1.3). Catalysed by dihydrofolate reductase: A4V03_13370.
- 7,8-Dihydrobiopterin => Tetrahydrobiopterin. Tetrahydrobiopterin + NADP+ <=> 7,8-Dihydrobiopterin + NADPH + H+ (R11765, EC 1.5.1.3). Catalysed by dihydrofolate reductase: A4V03_13370.
- Chorismate => 4-Amino-4-deoxychorismate. Chorismate + L-Glutamine <=> 4-Amino-4-deoxychorismate + L-Glutamate (R01716, EC 2.6.1.85). Catalysed by para-aminobenzoate synthetase component I: A4V03_08920.
- 4-Amino-4-deoxychorismate => 4-Aminobenzoate. 4-Amino-4-deoxychorismate <=> 4-Aminobenzoate + Pyruvate (R05553, EC 4.1.3.38). Catalysed by 4-amino-4-deoxychorismate lyase: A4V03_08915.
- THF-polyglutamate <=> THF-polyglutamate. ATP + THF-polyglutamate(n) + L-Glutamate <=> ADP + Orthophosphate + THF-polyglutamate(n+1) (R04241, EC 6.3.2.17). Catalysed by dihydrofolate synthase / folylpolyglutamate synthase: A4V03_10900.

The pathway described above: Folate biosynthesis - Bacteroides caecimuris
KEGG pathway bcae00790
Class: Metabolism > Metabolism of cofactors and vitamins

## Modules complete in this genome
- Tetrahydrofolate biosynthesis, GTP => THF (M00126)
- PreQ1 biosynthesis, GTP => 7-Aminomethyl-7-deazaguanine (M00988)
